Transition from vegetative to reproductive shoot apical meristem

Organism: Nymphaea colorata
Source: Plant Reactome R-NCO-8934257; GO: inflorescence development (GO:0010229)

Inferred computationally, by protein orthology, from the curated rice pathway; names of forms and residue numbers follow that pathway's proteins.

Parent pathway: Inflorescence development

Steps (the source gives no order):

1. Expression of MADS14
Outputs: NC8G0059960
Compartment: nucleoplasm

2. Expression of MADS15
Outputs: NC8G0059960
Compartment: nucleoplasm
Activated by: FAC (Hd3a:14-3-3:FD1) | FAC (RFT1:14-3-3:FD1)
Where:
  FAC (Hd3a:14-3-3:FD1) = complex of 2 Ghost homologue of Phosphorylated FD1, Hd3a:14-3-3 tetramer
  Hd3a:14-3-3 tetramer = complex of 2 Homologues of Hd3a, 2 NC13G0027220
  Homologues of Hd3a = any of NC9G0113190, NC9G0113210, NC9G0113140, NC3G0204770, NC9G0113120
  FAC (RFT1:14-3-3:FD1) = complex of Hd3a:14-3-3 tetramer, 2 Ghost homologue of Phosphorylated FD1 at S192

3. Phosphorylation of FD1
Inputs: FD1:CIPK3
Outputs: Phosphorylated FD1:CIPK3
Compartment: nucleoplasm
Enzyme or catalyst: Homologues of CIPK3, protein serine/threonine kinase activity (EC 2.7.11.-)
Where:
  FD1:CIPK3 = complex of Homologues of CIPK3, Ghost homologue of FD1
  Homologues of CIPK3 = any of NC1G0260030, NC9G0234420
  Phosphorylated FD1:CIPK3 = complex of Homologues of CIPK3, Ghost homologue of Phosphorylated FD1 at S192

4. Translocation of Hd3a:14-3-3 tetramer
Inputs: Hd3a:GF14C heterotetramer [cytosol]
Outputs: Hd3a:14-3-3 tetramer [nucleoplasm]
Where:
  Hd3a:GF14C heterotetramer = complex of 2 NC13G0027220, 2 Homologues of Hd3a

5. Translocation of RFT1:14-3-3 tetramer
Inputs: Hd3a:GF14C heterotetramer [cytosol]
Outputs: Hd3a:14-3-3 tetramer [nucleoplasm]

Genes (9): NC13G0027220, NC1G0260030, NC3G0204770, NC8G0059960, NC9G0113120, NC9G0113140, NC9G0113190, NC9G0113210, NC9G0234420